Mycobactin biosynthesis in Actinacidiphila reveromycinica

Class: Siderophore biosynthesis. Proteins placed by automatic annotation (unreviewed entries).

Other members. Genes: RVR_7783 (A0A7U3UXX9)
